Tetrahydrofolate interconversion in Lentilactobacillus kefiri

Class: One-carbon metabolism. Proteins placed by automatic annotation (unreviewed entries).

Member: glycine hydroxymethyltransferase (EC 2.1.2.1). Genes: glyA (LKE01_15700, A0A511DV85)
  (6R)-5,10-methylene-5,6,7,8-tetrahydrofolate + glycine + H2O = (6S)-5,6,7,8-tetrahydrofolate + L-serine [RHEA:15481]
Member: methylenetetrahydrofolate reductase (NADH) (EC 1.5.1.54); methylenetetrahydrofolate reductase [NAD(P)H] (EC 1.5.1.20). Genes: metF (LKE01_09510, A0A511DTG6)
  (6S)-5-methyl-5,6,7,8-tetrahydrofolate + NAD(+) = (6R)-5,10-methylene-5,6,7,8-tetrahydrofolate + NADH + H(+) [RHEA:19821]
Member: formate--tetrahydrofolate ligase (EC 6.3.4.3). Genes: fhs (LKE01_01610, A0A511DR65)
  (6S)-5,6,7,8-tetrahydrofolate + formate + ATP = (6R)-10-formyltetrahydrofolate + ADP + phosphate [RHEA:20221]
Member: methenyltetrahydrofolate cyclohydrolase (EC 3.5.4.9); methylenetetrahydrofolate dehydrogenase (NADP(+)) (EC 1.5.1.5). Genes: folD (LKE01_14430, A0A511DWS6)
  (6R)-5,10-methenyltetrahydrofolate + H2O = (6R)-10-formyltetrahydrofolate + H(+) [RHEA:23700]
  (6R)-5,10-methylene-5,6,7,8-tetrahydrofolate + NADP(+) = (6R)-5,10-methenyltetrahydrofolate + NADPH [RHEA:22812]
